Secondary metabolism > phenolics > p-coumaroyl-CoA biosynthesis > p-coumarate:CoA ligase (4CL)
Sorghum bicolor, MapMan bin assignment (PLAZA 5.0)

Identifier: 9.2.1.3
Parent bin: Secondary metabolism > phenolics > p-coumaroyl-CoA biosynthesis

Genes assigned to this bin (5):
LOC8058452 LOC8073882 LOC8079391 LOC8082428 LOC8077870
